FoF1-type ATP synthase in Galbibacter BG1

Genome GCF_013391805.1 (Bacteroidota); 8 of 12 orthologous groups present.

- AtpA, FoF1-type ATP synthase, alpha subunit (COG0056; EC 7.1.2.2): HX109_RS05240 (WP_178950146.1, 525 aa)
- AtpD, FoF1-type ATP synthase, beta subunit (COG0055; EC 7.1.2.2): HX109_RS08245 (WP_178951004.1, 502 aa)
- AtpG, FoF1-type ATP synthase, gamma subunit (COG0224; EC 7.1.2.2): HX109_RS05235 (WP_178950145.1, 287 aa)
- AtpH, FoF1-type ATP synthase, delta subunit (COG0712; EC 7.1.2.2): HX109_RS05245 (WP_178950147.1, 182 aa)
- AtpC, FoF1-type ATP synthase, epsilon subunit (COG0355; EC 7.1.2.2): HX109_RS08250 (WP_178951006.1, 92 aa)
- AtpB, FoF1-type ATP synthase, membrane subunit a (COG0356; EC 7.1.2.2): HX109_RS05260 (WP_178954065.1, 360 aa)
- AtpF, FoF1-type ATP synthase, membrane subunit b or b' (COG0711; EC 7.1.2.2): HX109_RS05250 (WP_178950148.1, 163 aa)
- AtpE, FoF1-type ATP synthase, membrane subunit c/Archaeal/vacuolar-type H+-ATPase, subunit K (COG0636; EC 7.1.2.2): HX109_RS05255 (WP_178950149.1, 67 aa)
Not found in this genome: AtpI (COG3312), AtpZ (COG5336), Atp1 (COG5756), AtpR (COG5757)
